Organism: Solanum lycopersicum
Source: MapMan bin assignment (MapMan store resource 539)

Component CAP-D2A (1):
- LOC101258510 (condensin-1 complex subunit CAP-D2)

Component CAP-G (1):
- LOC101260195 (uncharacterized LOC101260195)

Regulatory Kleisin component CAP-H (1):
- LOC101261635 (condensin complex subunit 2)

MapMan bin: Cell division > cell cycle organisation > chromatin condensation > condensin I/II complex > condensin-I-specific components
Identifier: 13.2.2.1.3
Parent bin: Cell division > cell cycle organisation > chromatin condensation > condensin I/II complex
Child terms with annotated genes: Cell division > cell cycle organisation > chromatin condensation > condensin I/II complex > condensin-I-specific components > component CAP-D2A (1); Cell division > cell cycle organisation > chromatin condensation > condensin I/II complex > condensin-I-specific components > component CAP-G (1); Cell division > cell cycle organisation > chromatin condensation > condensin I/II complex > condensin-I-specific components > regulatory Kleisin component CAP-H (1)
